A KEGG organism pathway
Organism: Microchaete diplosiphon (Prokaryotes > Bacteria > Cyanobacteriota > Microchaete)
Genes are placed on KEGG's reference pathway by orthology. The organism may not use every step.
Only part of this genome's gene assignments is listed here.

## Reaction sequence 1 (genes listed for only part of it)
1) Sulfur-carrier protein => Adenylyl-[sulfur-carrier protein]. Reaction R07459.
2) Adenylyl-[sulfur-carrier protein] => Thiocarboxy-[sulfur-carrier protein]. Reaction R07461.
3) New starting compound: L-Tyrosine => Iminoglycine. Reaction R10246.
4) 1-Deoxy-D-xylulose 5-phosphate + Iminoglycine + Thiocarboxy-[sulfur-carrier protein] => 2-[(2R,5Z)-2-Carboxy-4-methylthiazol-5(2H)-ylidene]ethyl phosphate. 1-Deoxy-D-xylulose 5-phosphate + Iminoglycine + Thiocarboxy-[sulfur-carrier protein] <=> 2-[(2R,5Z)-2-Carboxy-4-methylthiazol-5(2H)-ylidene]ethyl phosphate + Sulfur-carrier protein + 2 H2O (R10247, EC 2.8.1.10). Catalysed by thiazole synthase: thiG (NIES3275_08640).
5) 2-[(2R,5Z)-2-Carboxy-4-methylthiazol-5(2H)-ylidene]ethyl phosphate => 2-(2-Carboxy-4-methylthiazol-5-yl)ethyl phosphate. Reaction R09977.
6) New starting compound: Aminoimidazole ribotide => 4-Amino-2-methyl-5-(phosphooxymethyl)pyrimidine. Aminoimidazole ribotide + S-Adenosyl-L-methionine <=> 4-Amino-2-methyl-5-(phosphooxymethyl)pyrimidine + 5'-Deoxyadenosine + L-Methionine + Formate + CO (R03472, EC 4.1.99.17). Catalysed by phosphomethylpyrimidine synthase: NIES3275_60740.
7) 4-Amino-2-methyl-5-(phosphooxymethyl)pyrimidine => 4-Amino-5-hydroxymethyl-2-methylpyrimidine diphosphate. ATP + 4-Amino-2-methyl-5-(phosphooxymethyl)pyrimidine <=> ADP + 4-Amino-5-hydroxymethyl-2-methylpyrimidine diphosphate (R04509, EC 2.7.4.7). Catalysed by hydroxymethylpyrimidine/phosphomethylpyrimidine kinase: NIES3275_60910.
8) 4-Amino-5-hydroxymethyl-2-methylpyrimidine diphosphate + 2-(2-Carboxy-4-methylthiazol-5-yl)ethyl phosphate => Thiamin monophosphate. 4-Amino-5-hydroxymethyl-2-methylpyrimidine diphosphate + 2-(2-Carboxy-4-methylthiazol-5-yl)ethyl phosphate <=> Thiamin monophosphate + Diphosphate + CO2 (R10712, EC 2.5.1.3). Catalysed by thiamine-phosphate pyrophosphorylase: NIES3275_01870.
9) Thiamin monophosphate => Thiamin diphosphate. ATP + Thiamin monophosphate <=> ADP + Thiamin diphosphate (R00617, EC 2.7.4.16). Catalysed by thiamine-monophosphate kinase: NIES3275_27110.

## Reaction sequence 2 (genes listed for only part of it)
1) 5-(2-Hydroxyethyl)-4-methylthiazole => 4-Methyl-5-(2-phosphooxyethyl)thiazole. Reaction R04448.
2) New starting compound: 4-Amino-5-hydroxymethyl-2-methylpyrimidine => 4-Amino-2-methyl-5-(phosphooxymethyl)pyrimidine. ATP + 4-Amino-5-hydroxymethyl-2-methylpyrimidine <=> ADP + 4-Amino-2-methyl-5-(phosphooxymethyl)pyrimidine (R03471, EC 2.7.1.49). Catalysed by hydroxymethylpyrimidine/phosphomethylpyrimidine kinase: NIES3275_60910.
3) 4-Amino-2-methyl-5-(phosphooxymethyl)pyrimidine => 4-Amino-5-hydroxymethyl-2-methylpyrimidine diphosphate. Reaction R04509 (NIES3275_60910), as in step 7 of reaction sequence 1.
4) 4-Amino-5-hydroxymethyl-2-methylpyrimidine diphosphate + 4-Methyl-5-(2-phosphooxyethyl)thiazole => Thiamin monophosphate. 4-Amino-5-hydroxymethyl-2-methylpyrimidine diphosphate + 4-Methyl-5-(2-phosphooxyethyl)thiazole <=> Diphosphate + Thiamin monophosphate (R03223, EC 2.5.1.3). Catalysed by thiamine-phosphate pyrophosphorylase: NIES3275_01870.

## Further reactions
- Thiamin monophosphate => Thiamine. Thiamin monophosphate + H2O <=> Thiamine + Orthophosphate (R02135, EC 3.1.3.100). Catalysed by ribosome biogenesis GTPase / thiamine phosphate phosphatase: NIES3275_17280.
- Thiamin diphosphate => Thiamin monophosphate. Thiamin diphosphate + H2O <=> Thiamin monophosphate + Orthophosphate (R00615, EC 3.6.1.-). Catalysed by ribosome biogenesis GTPase / thiamine phosphate phosphatase: NIES3275_17280.
- Thiamin diphosphate => Thiamin triphosphate. Thiamin diphosphate + ADP <=> Thiamin triphosphate + AMP (R11319, EC 2.7.4.3). Catalysed by adenylate kinase: NIES3275_03810, NIES3275_64640.
- Thiamine => 4-Amino-5-hydroxymethyl-2-methylpyrimidine + 5-(2-Hydroxyethyl)-4-methylthiazole. Thiamine + H2O <=> 4-Amino-5-hydroxymethyl-2-methylpyrimidine + 5-(2-Hydroxyethyl)-4-methylthiazole + H+ (R02133, EC 3.5.99.2). Catalysed by thiaminase (transcriptional activator TenA): NIES3275_30800.
- 4-Amino-5-aminomethyl-2-methylpyrimidine => 4-Amino-5-hydroxymethyl-2-methylpyrimidine. 4-Amino-5-aminomethyl-2-methylpyrimidine + H2O <=> 4-Amino-5-hydroxymethyl-2-methylpyrimidine + Ammonia (R09993, EC 3.5.99.2). Catalysed by thiaminase (transcriptional activator TenA): NIES3275_30800.
- D-Glyceraldehyde 3-phosphate + Pyruvate => 1-Deoxy-D-xylulose 5-phosphate. Pyruvate + D-Glyceraldehyde 3-phosphate <=> 1-Deoxy-D-xylulose 5-phosphate + CO2 (R05636, EC 2.2.1.7). Catalysed by 1-deoxy-D-xylulose-5-phosphate synthase: NIES3275_42710.
- [Enzyme]-cysteine + L-Cysteine => [Enzyme]-S-sulfanylcysteine. [Enzyme]-cysteine + L-Cysteine <=> [Enzyme]-S-sulfanylcysteine + L-Alanine (R07460, EC 2.8.1.7). Catalysed by cysteine desulfurase: NIES3275_27790, NIES3275_41710, NIES3275_53740, NIES3275_70290.

This pathway is Thiamine metabolism - Microchaete diplosiphon.
KEGG pathway mdp00730
Class: Metabolism > Metabolism of cofactors and vitamins
